Coenzyme A biosynthesis in Natronorubrum sulfidifaciens JCM 14089

Class: Cofactor biosynthesis. Proteins placed by automatic annotation (unreviewed entries).

Sub-pathway: CoA from (R)-pantothenate
Step 3 of 5: phosphopantothenoylcysteine decarboxylase (EC 4.1.1.36); phosphopantothenate--cysteine ligase (CTP) (EC 6.3.2.5). Genes: coaBC (C495_10864, L9W7T7)
  N-[(R)-4-phosphopantothenoyl]-L-cysteine + H(+) = (R)-4'-phosphopantetheine + CO2 [RHEA:16793]
  (R)-4'-phosphopantothenate + L-cysteine + CTP = N-[(R)-4-phosphopantothenoyl]-L-cysteine + CMP + diphosphate + H(+) [RHEA:19397]
Step 4 of 5: pantetheine-phosphate adenylyltransferase (EC 2.7.7.3). Genes: coaD (C495_02215, L9WG46)
  (R)-4'-phosphopantetheine + ATP + H(+) = 3'-dephospho-CoA + diphosphate [RHEA:19801]

Not placed at a step:
Member: 3-methyl-2-oxobutanoate hydroxymethyltransferase (EC 2.1.2.11). Genes: panB (C495_01820, L9WFN4)
  (6R)-5,10-methylene-5,6,7,8-tetrahydrofolate + 3-methyl-2-oxobutanoate + H2O = 2-dehydropantoate + (6S)-5,6,7,8-tetrahydrofolate [RHEA:11824]
Member: aspartate 1-decarboxylase (EC 4.1.1.11). Genes: mfnA (C495_10619, L9W4E9)
  L-aspartate + H(+) = beta-alanine + CO2 [RHEA:19497]
Member: 4-phosphopantoate--beta-alanine ligase (EC 6.3.2.36). Genes: C495_02920 (L9WFX3)
  (R)-4-phosphopantoate + beta-alanine + ATP = (R)-4'-phosphopantothenate + AMP + diphosphate + H(+) [RHEA:27930]
Member: pantoate kinase (EC 2.7.1.169). Genes: C495_02955 (L9WGB6)
  (R)-pantoate + ATP = (R)-4-phosphopantoate + ADP + H(+) [RHEA:28246]
Member: GTP-dependent dephospho-CoA kinase (EC 2.7.1.237). Genes: C495_09025 (L9W6V7)
  3'-dephospho-CoA + GTP = GDP + CoA + H(+) [RHEA:61156]
Member: 2-dehydropantoate 2-reductase (EC 1.1.1.169). Genes: C495_07123 (L9WA13)
  (R)-pantoate + NAD(+) = 2-dehydropantoate + NADH + H(+) [RHEA:61292]
  (R)-pantoate + NADP(+) = 2-dehydropantoate + NADPH + H(+) [RHEA:16233]
